MapMan bin: Photosynthesis > photophosphorylation > chlororespiration > NADH dehydrogenase-like (NDH) complex > subcomplex A > component NdhM
Species: Magnolia biondii
Database: MapMan bin assignment (PLAZA 5.0)
Identifier: 1.1.8.1.2.6
Parent bin: Photosynthesis > photophosphorylation > chlororespiration > NADH dehydrogenase-like (NDH) complex > subcomplex A

Genes assigned to this bin (1):
- MBI03_g13490_MAGBIO
